Organism: Sequoiadendron giganteum
Source: MapMan bin assignment (PLAZA 5.0)

Genes assigned to this bin (3):
- SEGI_14534
- SEGI_10652
- SEGI_09093

MapMan bin: Cell cycle organisation > cell cycle control > regulation > MuvB/DREAM regulatory complexes > E2F-DP dimer > component DPa/b
Identifier: 13.1.2.1.4.2
Parent bin: Cell cycle organisation > cell cycle control > regulation > MuvB/DREAM regulatory complexes > E2F-DP dimer
